Organism: Pseudomonas kairouanensis. Proteins placed by automatic annotation (unreviewed entries).

Sub-pathway: dimethylallyl diphosphate from (2E)-4-hydroxy-3-methylbutenyl diphosphate
Step 1 of 1: 4-hydroxy-3-methylbut-2-enyl diphosphate reductase (EC 1.17.7.4). Genes: ispH (DYL59_14345, A0A4Z0AQY9), ispH (DYL59_00085, A0A4Z0B1R9)
  dimethylallyl diphosphate + 2 oxidized [2Fe-2S]-[ferredoxin] + H2O = (2E)-4-hydroxy-3-methylbut-2-enyl diphosphate + 2 reduced [2Fe-2S]-[ferredoxin] + 2 H(+) [RHEA:24825]
  isopentenyl diphosphate + 2 oxidized [2Fe-2S]-[ferredoxin] + H2O = (2E)-4-hydroxy-3-methylbut-2-enyl diphosphate + 2 reduced [2Fe-2S]-[ferredoxin] + 2 H(+) [RHEA:24488]

Pathway: dimethylallyl diphosphate biosynthesis (isoprenoid biosynthesis) in Pseudomonas kairouanensis.
